# Acarbose and validamycin biosynthesis - Nocardioides renjunii
KEGG pathway nrn00525
Organism: Nocardioides renjunii (Prokaryotes > Bacteria > Actinomycetota > Nocardioides)
Genes are placed on KEGG's reference pathway by orthology. The organism may not use every step.
Only part of this genome's gene assignments is listed here.
Class: Metabolism > Biosynthesis of other secondary metabolites

Reactions:
- D-Glucose 1-phosphate => dTDP-glucose. dTTP + D-Glucose 1-phosphate <=> Diphosphate + dTDP-glucose (R02328, EC 2.7.7.24). Catalysed by glucose-1-phosphate thymidylyltransferase: rfbA (SHK17_18220).
- dTDP-glucose => dTDP-4-oxo-6-deoxy-D-glucose. dTDP-glucose <=> dTDP-4-oxo-6-deoxy-D-glucose + H2O (R06513, EC 4.2.1.46). Catalysed by dTDP-glucose 4,6-dehydratase: rfbB (SHK17_18230).
